# Selenocompound metabolism - Prevotella jejuni
KEGG pathway pje00450
Organism: Prevotella jejuni (Prokaryotes > Bacteria > Bacteroidota > Prevotella)
Genes are placed on KEGG's reference pathway by orthology. The organism may not use every step.
Class: Metabolism > Metabolism of other amino acids

[Reactions]
- L-Selenocysteine => L-Alanine + Hydrogen selenide. L-Selenocysteine + Reduced acceptor <=> Hydrogen selenide + L-Alanine + Acceptor (R03599, EC 4.4.1.16). Catalysed by cysteine desulfurase / selenocysteine lyase: CRM71_00795.
- L-Selenocystathionine => Selenohomocysteine. L-Selenocystathionine + H2O <=> Selenohomocysteine + Ammonia + Pyruvate (R04941, EC 4.4.1.13). Catalysed by cysteine-S-conjugate beta-lyase: CRM71_05600.
- Selenohomocysteine => L-Selenomethionine. Selenohomocysteine + 5-Methyltetrahydropteroyltri-L-glutamate <=> L-Selenomethionine + Tetrahydropteroyltri-L-glutamate (R09365, EC 2.1.1.13). Catalysed by 5-methyltetrahydrofolate--homocysteine methyltransferase: metH (CRM71_10570).
- L-Selenomethionine => Selenomethionyl-tRNA(Met). ATP + L-Selenomethionine + tRNA(Met) <=> AMP + Diphosphate + Selenomethionyl-tRNA(Met) (R04773, EC 6.1.1.10). Catalysed by methionyl-tRNA synthetase: CRM71_07630.
- Selenite => Hydrogen selenide. Hydrogen selenide + 3 NADP+ + 3 H2O <=> Selenite + 3 NADPH + 5 H+ (R03596, EC 1.8.1.9). Catalysed by thioredoxin reductase (NADPH): trxB (CRM71_09350).
- Methylselenic acid => Methaneselenol. 2 NADPH + 2 H+ + Methylselenic acid <=> 2 NADP+ + 2 H2O + Methaneselenol (R09372, EC 1.8.1.9). Catalysed by thioredoxin reductase (NADPH): trxB.
